Arginine and proline metabolism - Anser brachyrhynchus (Pink-footed goose)
KEGG pathway abrc00330
Organism: Anser brachyrhynchus (Pink-footed goose)
The steps and any description are KEGG's general ones. This genome's genes are matched to them by orthology.
Only part of this genome's gene assignments is listed here.
Class: Metabolism > Amino acid metabolism

[Creatine pathway (module M00047, complete in this genome)]
Step 1: L-Arginine <=> Guanidinoacetate. L-Arginine + Glycine <=> L-Ornithine + Guanidinoacetate (R00565, EC 2.1.4.1). Catalysed by glycine amidinotransferase: GATM (308200963).
Step 2: Guanidinoacetate => Creatine. S-Adenosyl-L-methionine + Guanidinoacetate <=> S-Adenosyl-L-homocysteine + Creatine (R01883, EC 2.1.1.2). Catalysed by guanidinoacetate N-methyltransferase: GAMT (308181961).
Step 3: Creatine => Phosphocreatine. ATP + Creatine <=> ADP + Phosphocreatine (R01881, EC 2.7.3.2). Catalysed by creatine kinase: CKMT1A (308176233), CKB (308196720).
Step 4: Phosphocreatine => Creatinine. Phosphocreatine <=> Creatinine + Orthophosphate (R07420). Non-enzymatic.

[Proline biosynthesis, glutamate => proline (module M00015, partly present)]
Step 1: L-Glutamate => L-Glutamyl 5-phosphate. ATP + L-Glutamate <=> ADP + L-Glutamyl 5-phosphate (R00239, EC 2.7.2.11). Catalysed by delta-1-pyrroline-5-carboxylate synthetase: ALDH18A1 (308197359).
Step 2: L-Glutamyl 5-phosphate => L-Glutamate 5-semialdehyde. L-Glutamate 5-semialdehyde + Orthophosphate + NADP+ <=> L-Glutamyl 5-phosphate + NADPH + H+ (R03313, EC 1.2.1.41). Catalysed by delta-1-pyrroline-5-carboxylate synthetase: ALDH18A1.
Step 3: L-Glutamate 5-semialdehyde <=> (S)-1-Pyrroline-5-carboxylate. L-Glutamate 5-semialdehyde <=> (S)-1-Pyrroline-5-carboxylate + H2O (R03314). Non-enzymatic.
Step 4: (S)-1-Pyrroline-5-carboxylate <=> L-Proline. Reaction R01251.

[Further reactions]
  L-Arginine => Agmatine. L-Arginine <=> Agmatine + CO2 (R00566, EC 4.1.1.19). Catalysed by arginine decarboxylase: AZIN2 (308182433).
  N4-Acetylaminobutanal => 4-Acetamidobutanoate. N4-Acetylaminobutanal + NAD+ + H2O <=> 4-Acetamidobutanoate + NADH + H+ (R05050, EC 1.2.1.3). Catalysed by aldehyde dehydrogenase family 9 member A1: ALDH9A1 (308198847).
  L-Arginine => N(omega)-Hydroxyarginine. L-Arginine + Oxygen + NADPH + H+ <=> N(omega)-Hydroxyarginine + NADP+ + H2O (R00558, EC 1.14.13.39). Catalysed by nitric-oxide synthase, brain: NOS1 (308179430); nitric-oxide synthase, inducible: NOS2 (308180693).
  N(omega)-Hydroxyarginine => Nitric oxide. NADPH + 2 N(omega)-Hydroxyarginine + 2 Oxygen + H+ <=> NADP+ + 2 Nitric oxide + 2 L-Citrulline + 2 H2O (R00111, EC 1.14.13.39). Catalysed by nitric-oxide synthase, brain: NOS1; nitric-oxide synthase, inducible: NOS2.
  4-Aminobutanoate => 4-Guanidinobutanoate. L-Arginine + 4-Aminobutanoate <=> L-Ornithine + 4-Guanidinobutanoate (R01989, EC 2.1.4.1). Catalysed by glycine amidinotransferase: GATM.
  4-Aminobutanoate => Homocarnosine. Homocarnosine + H2O <=> 4-Aminobutanoate + L-Histidine (R01992, EC 3.4.13.20). Catalysed by beta-Ala-His dipeptidase: CNDP1 (308190122).
  4-Aminobutyraldehyde => 4-Aminobutanoate. 4-Aminobutyraldehyde + NADP+ + H2O <=> 4-Aminobutanoate + NADPH + H+ (R01986, EC 1.2.1.3). Catalysed by aldehyde dehydrogenase family 9 member A1: ALDH9A1.
  4-Aminobutyraldehyde => 4-Aminobutanoate. 4-Aminobutyraldehyde + NAD+ + H2O <=> 4-Aminobutanoate + NADH + H+ (R02549, EC 1.2.1.3). Catalysed by aldehyde dehydrogenase family 9 member A1: ALDH9A1.
  L-erythro-4-Hydroxyglutamate => (4R)-4-Hydroxy-2-oxoglutarate. L-erythro-4-Hydroxyglutamate + 2-Oxoglutarate <=> (4R)-4-Hydroxy-2-oxoglutarate + L-Glutamate (R05052, EC 2.6.1.1). Catalysed by aspartate aminotransferase, mitochondrial: GOT2 (308176626).
  D-Proline => 1-Pyrroline-2-carboxylate. D-Proline + Oxygen <=> 1-Pyrroline-2-carboxylate + Hydrogen peroxide (R02894, EC 1.4.3.3). Catalysed by D-amino-acid oxidase: DAO (308179175).

[Modules complete in this genome]
  Creatine pathway (M00047)
